Organism: Xenopus tropicalis

Receptors in cell-cell communication lists:
- LOC116410485: listed by ConnectomeDB2025; inferred from the human pair; PMID 12361948
- XB5838993 [provisional:chad]: listed by ConnectomeDB2025; inferred from the human pair; PMID 12087105, 12183630, 6336654
- clec4m: listed by ConnectomeDB2025; inferred from the human pair; PMID 23529928
- itga2b: listed by ConnectomeDB2025; inferred from the human pair; PMID 1737795
- itga4: listed by ConnectomeDB2025; inferred from the human pair; PMID 10816592
- itga9: listed by ConnectomeDB2025; inferred from the human pair; PMID 10816592
- itgav: listed by ConnectomeDB2025; inferred from the human pair; PMID 18927433
- itgb1: listed by ConnectomeDB2025; inferred from the human pair; PMID 10816592
- itgb3: listed by ConnectomeDB2025; inferred from the human pair; PMID 1737795, 18927433
- lrp1: listed by ConnectomeDB2025; inferred from the human pair; PMID 22234691
- scara5: listed by ConnectomeDB2025; inferred from the human pair; PMID 31126000
- selp: listed by ConnectomeDB2025; inferred from the human pair; PMID 16418330
- stab2: listed by ConnectomeDB2025; inferred from the human pair; PMID 30124466

Ligand: vwf